Organism: Carpinus fangiana
Source: MapMan bin assignment (PLAZA 5.0)

Genes assigned to this bin (1):
- Cfa004492

MapMan bin: Cell cycle organisation > DNA replication > telomere replication > telomere integrity maintenance complex > component STN1
Identifier: 13.2.5.2.1
Parent bin: Cell cycle organisation > DNA replication > telomere replication > telomere integrity maintenance complex
